Organism: Gemmatirosa kalamazoonensis. Proteins placed by automatic annotation (unreviewed entries).

Sub-pathway: malonyl-CoA from acetyl-CoA
Step 1 of 1: biotin carboxylase (EC 6.3.4.14). Genes: J421_3533 (W0RL66)
  N(6)-biotinyl-L-lysyl-[protein] + hydrogencarbonate + ATP = N(6)-carboxybiotinyl-L-lysyl-[protein] + ADP + phosphate + H(+) [RHEA:13501]
Step 1 of 1: acetyl-CoA carboxytransferase (EC 2.1.3.15). Genes: accA (J421_2655, W0RIF3), accD (J421_3393, W0RKS7)
  N(6)-carboxybiotinyl-L-lysyl-[protein] + acetyl-CoA = N(6)-biotinyl-L-lysyl-[protein] + malonyl-CoA [RHEA:54728]

Pathway: malonyl-CoA biosynthesis (lipid metabolism) in Gemmatirosa kalamazoonensis.
